Organism: Lotus japonicus
Source: MapMan bin assignment (PLAZA 5.0)

Gamma-glutamyl cyclotransferase (2):
Lj1g0025226, Lj1g0027756

Oxoprolinase (1):
Lj4g0006057

Amidase (1):
Lj5g0019356

MapMan bin: Redox homeostasis > glutathione-based redox regulation > glutathione degradation
Identifier: 10.3.2
Parent bin: Redox homeostasis > glutathione-based redox regulation
Child terms with annotated genes: Redox homeostasis > glutathione-based redox regulation > glutathione degradation > gamma-glutamyl cyclotransferase (2); Redox homeostasis > glutathione-based redox regulation > glutathione degradation > oxoprolinase (1); Redox homeostasis > glutathione-based redox regulation > glutathione degradation > deaminated-glutathione amidase (1)
